A KEGG organism pathway
Organism: Chryseobacterium oranimense (Prokaryotes > Bacteria > Bacteroidota > Chryseobacterium)
The steps and any description are KEGG's general ones. This genome's genes are matched to them by orthology.

[Reaction sequence 1 (genes listed for only part of it)]
1) Propanoyl-CoA => (S)-Methylmalonyl-CoA. Reaction R01859. No gene is listed for this step.
2) (S)-Methylmalonyl-CoA <=> (R)-Methylmalonyl-CoA. (R)-Methylmalonyl-CoA <=> (S)-Methylmalonyl-CoA (R02765, EC 5.1.99.1). Catalysed by methylmalonyl-CoA/ethylmalonyl-CoA epimerase: mce (N0B40_12050).
3) (R)-Methylmalonyl-CoA <=> Succinyl-CoA (R00833, EC 5.4.99.2). Catalysed by methylmalonyl-CoA mutase: N0B40_05145, scpA (N0B40_16965).

[Further reactions]
- L-Leucine <=> 4-Methyl-2-oxopentanoate. L-Leucine + 2-Oxoglutarate <=> 4-Methyl-2-oxopentanoate + L-Glutamate (R01090, EC 2.6.1.42). Catalysed by branched-chain amino acid aminotransferase: N0B40_07430, N0B40_09580.
- 4-Methyl-2-oxopentanoate + Thiamin diphosphate => 3-Methyl-1-hydroxybutyl-ThPP. 4-Methyl-2-oxopentanoate + Thiamin diphosphate <=> 3-Methyl-1-hydroxybutyl-ThPP + CO2 (R07601, EC 1.2.4.4). Catalysed by 2-oxoisovalerate dehydrogenase E1 component: N0B40_09375.
- 3-Methyl-1-hydroxybutyl-ThPP + Enzyme N6-(lipoyl)lysine <=> [Dihydrolipoyllysine-residue (2-methylpropanoyl)transferase] S-(3-methylbutanoyl)dihydrolipoyllysine + Thiamin diphosphate (R07602, EC 1.2.4.4). Catalysed by 2-oxoisovalerate dehydrogenase E1 component: N0B40_09375.
- Enzyme N6-(dihydrolipoyl)lysine => Enzyme N6-(lipoyl)lysine. Enzyme N6-(dihydrolipoyl)lysine + NAD+ <=> Enzyme N6-(lipoyl)lysine + NADH + H+ (R07618, EC 1.8.1.4). Catalysed by dihydrolipoyl dehydrogenase: lpdA (N0B40_02705), lpdA (N0B40_04715).
- 3-Methylcrotonyl-CoA => 3-Methylglutaconyl-CoA. ATP + 3-Methylcrotonyl-CoA + HCO3- <=> ADP + Orthophosphate + 3-Methylglutaconyl-CoA (R04138, EC 6.4.1.4). Catalysed by 3-methylcrotonyl-CoA carboxylase beta subunit: N0B40_12460.
- (S)-3-Hydroxy-3-methylglutaryl-CoA => Acetoacetate. (S)-3-Hydroxy-3-methylglutaryl-CoA <=> Acetyl-CoA + Acetoacetate (R01360, EC 4.1.3.4). Catalysed by hydroxymethylglutaryl-CoA lyase: N0B40_15425.
- 3-Methyl-2-oxobutanoic acid + Thiamin diphosphate => 2-Methyl-1-hydroxypropyl-ThPP. 3-Methyl-2-oxobutanoic acid + Thiamin diphosphate <=> 2-Methyl-1-hydroxypropyl-ThPP + CO2 (R07599, EC 1.2.4.4). Catalysed by 2-oxoisovalerate dehydrogenase E1 component: N0B40_09375.
- 2-Methyl-1-hydroxypropyl-ThPP + Enzyme N6-(lipoyl)lysine <=> [Dihydrolipoyllysine-residue (2-methylpropanoyl)transferase] S-(2-methylpropanoyl)dihydrolipoyllysine + Thiamin diphosphate (R07600, EC 1.2.4.4). Catalysed by 2-oxoisovalerate dehydrogenase E1 component: N0B40_09375.
- (S)-3-Methyl-2-oxopentanoic acid + Thiamin diphosphate => 2-Methyl-1-hydroxybutyl-ThPP. (S)-3-Methyl-2-oxopentanoic acid + Thiamin diphosphate <=> 2-Methyl-1-hydroxybutyl-ThPP + CO2 (R07603, EC 1.2.4.4). Catalysed by 2-oxoisovalerate dehydrogenase E1 component: N0B40_09375.
- Enzyme N6-(lipoyl)lysine + 2-Methyl-1-hydroxybutyl-ThPP => [Dihydrolipoyllysine-residue (2-methylpropanoyl)transferase] S-(2-methylbutanoyl)dihydrolipoyllysine + Thiamin diphosphate. 2-Methyl-1-hydroxybutyl-ThPP + Enzyme N6-(lipoyl)lysine <=> [Dihydrolipoyllysine-residue (2-methylpropanoyl)transferase] S-(2-methylbutanoyl)dihydrolipoyllysine + Thiamin diphosphate (R07604, EC 1.2.4.4). Catalysed by 2-oxoisovalerate dehydrogenase E1 component: N0B40_09375.
- 2-Methylacetoacetyl-CoA => Propanoyl-CoA + Acetyl-CoA. Propanoyl-CoA + Acetyl-CoA <=> CoA + 2-Methylacetoacetyl-CoA (R00927, EC 2.3.1.16). Catalysed by acetyl-CoA acyltransferase: N0B40_06850.
- Acetyl-CoA <=> Acetoacetyl-CoA. 2 Acetyl-CoA <=> CoA + Acetoacetyl-CoA (R00238, EC 2.3.1.16, 2.3.1.9). Catalysed by acetyl-CoA C-acetyltransferase: N0B40_05235, N0B40_14585; acetyl-CoA acyltransferase: N0B40_06850.
- Acetyl-CoA + Acetoacetyl-CoA => (S)-3-Hydroxy-3-methylglutaryl-CoA. (S)-3-Hydroxy-3-methylglutaryl-CoA + CoA <=> Acetyl-CoA + H2O + Acetoacetyl-CoA (R01978, EC 2.3.3.10). Catalysed by hydroxymethylglutaryl-CoA synthase: N0B40_01400.
- (S)-3-Hydroxyisobutyrate <=> (S)-Methylmalonate semialdehyde. (S)-3-Hydroxyisobutyrate + NAD+ <=> (S)-Methylmalonate semialdehyde + NADH + H+ (R05066, EC 1.1.1.31). Catalysed by 3-hydroxyisobutyrate dehydrogenase: N0B40_06190.
- (S)-Methylmalonate semialdehyde => Methylmalonate. (S)-Methylmalonate semialdehyde + NAD+ + H2O <=> Methylmalonate + NADH + H+ (R03869, EC 1.2.1.3). Catalysed by aldehyde dehydrogenase (NAD+): N0B40_03300, N0B40_05000.
- Acetoacetate <=> Acetoacetyl-CoA. Succinyl-CoA + Acetoacetate <=> Succinate + Acetoacetyl-CoA (R00410, EC 2.8.3.5). Catalysed by 3-oxoacid CoA-transferase subunit A: N0B40_09130; 3-oxoacid CoA-transferase subunit B: N0B40_09120.
- L-Valine <=> 3-Methyl-2-oxobutanoic acid. L-Valine + 2-Oxoglutarate <=> 3-Methyl-2-oxobutanoic acid + L-Glutamate (R01214, EC 2.6.1.42). Catalysed by branched-chain amino acid aminotransferase: N0B40_07430, N0B40_09580.
- L-Isoleucine <=> (S)-3-Methyl-2-oxopentanoic acid. L-Isoleucine + 2-Oxoglutarate <=> (S)-3-Methyl-2-oxopentanoic acid + L-Glutamate (R02199, EC 2.6.1.42). Catalysed by branched-chain amino acid aminotransferase: N0B40_07430, N0B40_09580.

This pathway is Valine, leucine and isoleucine degradation - Chryseobacterium oranimense.
KEGG pathway cora00280
Class: Metabolism > Amino acid metabolism
